One subsystem of AGORA2 Lactobacillus pentosus KCA1, a genome-scale metabolic model of Lactobacillus pentosus KCA1, version 2.01: 14 reactions and 6 genes.
Reactions are grouped by the subsystem they have in other AGORA2 strains.

- chorismate ⇌ Isochorismate in the cytoplasm. isochorismate synthase (EC 5.4.99.6), no gene assigned.
- 2-Oxoglutarate + H+ + Isochorismate ⇌ 2-Succinyl-6-hydroxy-2,4-cyclohexadiene-1-carboxylate + CO2 + Pyruvate in the cytoplasm. 2 succinyl 6 hydroxy 2 4 cyclohexadiene 1 carboxylate synthase (EC 4.2.99.20, 2.2.1.9), no gene assigned.
- 2-Succinyl-6-hydroxy-2,4-cyclohexadiene-1-carboxylate → H2O + o-Succinylbenzoate in the cytoplasm. O-succinylbenzoate-CoA synthase (EC 4.2.1.-), no gene assigned.
- ATP + CoA + o-Succinylbenzoate → AMP + Diphosphate + O-Succinylbenzoyl-CoA in the cytoplasm. o-succinylbenzoate-CoA ligase (EC 6.2.1.26), no gene assigned.
- O-Succinylbenzoyl-CoA → CoA + 1,4-Dihydroxy-2-naphthoate in the cytoplasm. naphthoate synthase (EC 4.1.3.36), no gene assigned.
- 1,4-Dihydroxy-2-naphthoate + all-trans-Octaprenyl diphosphate → 2-Demethylmenaquinone 8 + CO2 + H+ + Diphosphate in the cytoplasm. 1,4-dihydroxy-2-naphthoate octaprenyltransferase, encoded by 1136177.4.1080.peg.
- 2-Demethylmenaquinone 8 + S-Adenosyl-L-methionine ⇌ S-Adenosyl-L-homocysteine + H+ + Menaquinone 8 in the cytoplasm. S-adenosylmethione:2-demthylmenaquinone methyltransferase (menaquinone 8), encoded by 1136177.4.2850.peg.
- S-Adenosyl-L-homocysteine + H+ + Menaquinone 7 → 2-Demethylmenaquinone 7 + S-Adenosyl-L-methionine in the cytoplasm. S-adenosylmethione:2-demthylmenaquinone methyltransferase (menaquinone 7), reversed (EC 2.1.1.163), no gene assigned.
- 2-Demethylmenaquinone 7 + CO2 + NADH + Diphosphate → 1,4-Dihydroxy-2-naphthoate + all-trans-Heptaprenyl diphosphate + NAD+ in the cytoplasm. 1,4-dihydroxy-2-naphthoate polyprenyltransferase (EC 2.5.1.74), no gene assigned.
- 2-Demethylmenaquinol 8 + S-Adenosyl-L-methionine → S-Adenosyl-L-homocysteine + H+ + Menaquinol 8 in the cytoplasm. S-adenosylmethione:2-demthylmenaquinole methyltransferase (menaquinone 8) (EC 2.1.1.163), encoded by 1136177.4.peg.2850.
- S-Adenosyl-L-methionine + Demethylphylloquinone ⇌ S-Adenosyl-L-homocysteine + H+ + phylloquinone in the cytoplasm. 2-heptaprenyl-1,4-naphthoquinone methyltransferase (EC 2.1.1.163) (EC 2.1.1.-), encoded by g.24585.CDS.2796.
- 2-Octaprenyl-6-methoxy-1,4-benzoquinol + S-Adenosyl-L-methionine → 2-Octaprenyl-3-methyl-6-methoxy- 1,4-benzoquinol + S-Adenosyl-L-homocysteine + H+ in the cytoplasm. 2-Octaprenyl-6-methoxy-benzoquinol methylase (EC 2.1.1.201), encoded by 1136177.4.peg.2850.
- 3-Octaprenyl-4-hydroxybenzoate + H+ → 2-Octaprenylphenol + CO2 in the cytoplasm. Octaprenyl-hydroxybenzoate decarboxylase (EC 4.1.1.-), encoded by 1136177.4.2371_6.peg.
- 2-Octaprenylphenol + 0.5 O2 → 2-Octaprenyl-6-hydroxyphenol in the cytoplasm. 2-Octaprenylphenol hydroxylase, encoded by 1136177.4.peg.2876.

Subsystem: Ubiquinone and other terpenoid-quinone biosynthesis